# Latilactobacillus curvatus TMW 1.439

Carbohydrate-active enzymes of this genome, by CAZy family (locus or protein name [GenBank protein]).
Taxonomy ID: 28038
Lineage: cellular organisms; Bacteria; Bacillati; Bacillota; Bacilli; Lactobacillales; Lactobacillaceae; Latilactobacillus
Glycoside Hydrolases (GH) in 11 proteins; GlycosylTransferases (GT) in 17 proteins; Carbohydrate Esterases (CE) in 3 proteins; Carbohydrate-Binding Modules (CBM) in 4 proteins

GH1
  A4W71_05850 [UTB70630.1]
  A4W71_08830 (fragment) [UTB71136.1]
  A4W71_08835 (fragment) [UTB71137.1]
  A4W71_08665 [UTB71112.1]
GH25
  A4W71_07595 [UTB70940.1]
  A4W71_03135 [UTB70147.1]
GH65
  A4W71_00285 [UTB69688.1]
GH73
  A4W71_07705 [UTB71399.1]
GH73+CBM50+CBM50+CBM50+CBM50+CBM50
  A4W71_07095 [UTB70851.1]
GH170
  A4W71_00580 [UTB69736.1]
  A4W71_04245 [UTB70348.1]
GT2
  A4W71_07500 [UTB70926.1]
  A4W71_07830 [UTB70982.1]
  A4W71_07805 [UTB70977.1]
  A4W71_07780 [UTB70973.1]
  A4W71_07440 [UTB70914.1]
GT4
  A4W71_10070 (fragment) [UTB71342.1]
  A4W71_07410 [UTB70908.1]
  A4W71_07445 [UTB70915.1]
  A4W71_01995 [UTB69946.1]
  A4W71_07415 [UTB70909.1]
GT28
  A4W71_03680 [UTB70244.1]
GT51
  A4W71_02815 [UTB70089.1]
  A4W71_01560 [UTB71369.1]
  A4W71_04865 [UTB70456.1]
GT101
  A4W71_07810 [UTB70978.1]
GT119
  A4W71_05540 [UTB70578.1]
GT122
  A4W71_07430 [UTB70912.1]
CE4
  A4W71_09245 [UTB71201.1]
CE9
  A4W71_07895 [UTB70994.1]
CEnc
  A4W71_00440 [UTB71355.1]
CBM50
  A4W71_05835 [UTB70627.1]
  A4W71_04380 [UTB70372.1]
  A4W71_05795 [UTB70623.1]